Tyrosine metabolism - Actinomyces howellii
KEGG pathway ahw00350
Organism: Actinomyces howellii (Prokaryotes > Bacteria > Actinomycetota > Actinomyces)
Projected from a reference pathway through KEGG orthologs, so not all of it need apply to this organism.
Class: Metabolism > Amino acid metabolism

Reactions:
  L-Tyrosine <=> 3-(4-Hydroxyphenyl)pyruvate. L-Tyrosine + 2-Oxoglutarate <=> 3-(4-Hydroxyphenyl)pyruvate + L-Glutamate (R00734, EC 2.6.1.1, 2.6.1.9). Catalysed by aspartate aminotransferase: NCTC11636_01157; histidinol-phosphate aminotransferase: hisC (NCTC11636_00711), pat (NCTC11636_01618).
  Succinate semialdehyde => Succinate. Succinate semialdehyde + NAD+ + H2O <=> Succinate + NADH + H+ (R00713, EC 1.2.1.16). Catalysed by succinate-semialdehyde dehydrogenase / glutarate-semialdehyde dehydrogenase: gabD (NCTC11636_00343).
  Succinate semialdehyde => Succinate. Succinate semialdehyde + NADP+ + H2O <=> Succinate + NADPH + H+ (R00714, EC 1.2.1.16, 1.2.1.79). Catalysed by succinate-semialdehyde dehydrogenase / glutarate-semialdehyde dehydrogenase: gabD.
